Transport in Mycoplasmopsis californica
Subsystem of KBase model GCF_000695835.1, a genome-scale metabolic model of Mycoplasmopsis californica. It holds 35 reactions and 9 genes.
The model file names no subsystems; reactions are grouped by the subsystem or pathway that their identifiers have in BiGG, VMH, KEGG or MetaCyc, so a group may be only a fragment of its pathway.

reaction | equation | compartment | EC | gene rule | PMID
Lead (Pb+2) ABC transporter | H2O [cytosol] + ATP [cytosol] + Pb [cytosol] -> ADP [cytosol] + Phosphate [cytosol] + H+ [cytosol] + Pb [extracellular space] | several | - | MCFN_RS01380 and MCFN_RS02840 | -
oligopeptide-transporting ATPase | H2O [cytosol] + ATP [cytosol] + L-alanylglycine [extracellular space] -> ADP [cytosol] + Phosphate [cytosol] + H+ [cytosol] + L-alanylglycine [cytosol] | several | 3.6.3.23, 3.A.1.5.- | MCFN_RS00695 or (MCFN_RS01750 and MCFN_RS00685) or MCFN_RS00690 or MCFN_RS00675 | -
Dipeptide transport via ABC system (ala-thr) | H2O [cytosol] + ATP [cytosol] + ala-L-Thr-L [extracellular space] -> ADP [cytosol] + Phosphate [cytosol] + H+ [cytosol] + ala-L-Thr-L [cytosol] | several | 3.A.1.5.- | MCFN_RS00695 or (MCFN_RS01750 and MCFN_RS00685) or MCFN_RS00690 or MCFN_RS00675 | -
Dipeptide transport via ABC system (ala-glu) | H2O [cytosol] + ATP [cytosol] + ala-L-glu-L [extracellular space] -> ADP [cytosol] + Phosphate [cytosol] + H+ [cytosol] + ala-L-glu-L [cytosol] | several | 3.A.1.5.- | MCFN_RS00695 or (MCFN_RS01750 and MCFN_RS00685) or MCFN_RS00690 or MCFN_RS00675 | -
chromate transport out via proton antiport | H+ [extracellular space] + chromate [cytosol] <-> H+ [cytosol] + chromate [extracellular space] | several | 2.A.51.-.- | MCFN_RS02925 | -
oligopeptide-transporting ATPase | H2O [cytosol] + ATP [cytosol] + Cys-Gly [extracellular space] -> ADP [cytosol] + Phosphate [cytosol] + H+ [cytosol] + Cys-Gly [cytosol] | several | 3.6.3.23, 3.A.1.5.- | MCFN_RS00695 or (MCFN_RS01750 and MCFN_RS00685) or MCFN_RS00690 or MCFN_RS00675 | -
oligopeptide-transporting ATPase | H2O [cytosol] + ATP [cytosol] + Gly-Met [extracellular space] -> ADP [cytosol] + Phosphate [cytosol] + H+ [cytosol] + Gly-Met [cytosol] | several | 3.6.3.23, 3.A.1.5.- | MCFN_RS00695 or (MCFN_RS01750 and MCFN_RS00685) or MCFN_RS00690 or MCFN_RS00675 | -
oligopeptide-transporting ATPase | H2O [cytosol] + ATP [cytosol] + ala-L-asp-L [extracellular space] -> ADP [cytosol] + Phosphate [cytosol] + H+ [cytosol] + ala-L-asp-L [cytosol] | several | 3.6.3.23, 3.A.1.5.- | MCFN_RS00695 or (MCFN_RS01750 and MCFN_RS00685) or MCFN_RS00690 or MCFN_RS00675 | -
Gly-Phe ABC transporters | H2O [cytosol] + ATP [cytosol] + Gly-Phe [extracellular space] -> ADP [cytosol] + Phosphate [cytosol] + H+ [cytosol] + Gly-Phe [cytosol] | several | 3.A.1.5.- | MCFN_RS00695 or (MCFN_RS01750 and MCFN_RS00685) or MCFN_RS00690 or MCFN_RS00675 | -
Gly-Cys ABC transporters | H2O [cytosol] + ATP [cytosol] + Gly-Cys [extracellular space] -> ADP [cytosol] + Phosphate [cytosol] + H+ [cytosol] + Gly-Cys [cytosol] | several | 3.A.1.5.- | MCFN_RS00695 or (MCFN_RS01750 and MCFN_RS00685) or MCFN_RS00690 or MCFN_RS00675 | -
oligopeptide-transporting ATPase | H2O [cytosol] + ATP [cytosol] + Gly-Gln [extracellular space] -> ADP [cytosol] + Phosphate [cytosol] + H+ [cytosol] + Gly-Gln [cytosol] | several | 3.6.3.23, 3.A.1.5.- | MCFN_RS00695 or (MCFN_RS01750 and MCFN_RS00685) or MCFN_RS00690 or MCFN_RS00675 | -
Mg2+-importing ATPase | H2O [cytosol] + ATP [cytosol] + Mg [extracellular space] -> ADP [cytosol] + Phosphate [cytosol] + H+ [cytosol] + Mg [cytosol] | several | 3.6.3.2, 7.2.2.m | - | -
monosaccharide-transporting ATPase | H2O [cytosol] + ATP [cytosol] + Thyminose [extracellular space] -> ADP [cytosol] + Phosphate [cytosol] + H+ [cytosol] + Thyminose [cytosol] | several | 3.6.3.17 | MCFN_RS01780 | -
Gly-Try ABC transporters | H2O [cytosol] + ATP [cytosol] + Gly-Tyr [extracellular space] -> ADP [cytosol] + Phosphate [cytosol] + H+ [cytosol] + Gly-Tyr [cytosol] | several | 3.A.1.5.- | MCFN_RS00695 or (MCFN_RS01750 and MCFN_RS00685) or MCFN_RS00690 or MCFN_RS00675 | -
oligopeptide-transporting ATPase | H2O [cytosol] + ATP [cytosol] + Ala-Leu [extracellular space] -> ADP [cytosol] + Phosphate [cytosol] + H+ [cytosol] + Ala-Leu [cytosol] | several | 3.6.3.23, 3.A.1.5.- | MCFN_RS00695 or (MCFN_RS01750 and MCFN_RS00685) or MCFN_RS00690 or MCFN_RS00675 | -
oligopeptide-transporting ATPase | H2O [cytosol] + ATP [cytosol] + gly-asp-L [extracellular space] -> ADP [cytosol] + Phosphate [cytosol] + H+ [cytosol] + gly-asp-L [cytosol] | several | 3.6.3.23 | MCFN_RS00695 or (MCFN_RS01750 and MCFN_RS00685) or MCFN_RS00690 or MCFN_RS00675 | -
Dipeptide transport via ABC system (gly-pro-L) | H2O [cytosol] + ATP [cytosol] + gly-pro-L [extracellular space] -> ADP [cytosol] + Phosphate [cytosol] + H+ [cytosol] + gly-pro-L [cytosol] | several | 3.A.1.5.- | MCFN_RS00695 or (MCFN_RS01750 and MCFN_RS00685) or MCFN_RS00690 or MCFN_RS00675 | -
D-ribose transport out via ABC system | H2O [cytosol] + ATP [cytosol] + D-Ribose [cytosol] -> ADP [cytosol] + Phosphate [cytosol] + H+ [cytosol] + D-Ribose [extracellular space] | several | 3.A.1.2.- | MCFN_RS01780 | -
Gly-Leu ABC transporters | H2O [cytosol] + ATP [cytosol] + Gly-Leu [extracellular space] -> ADP [cytosol] + Phosphate [cytosol] + H+ [cytosol] + Gly-Leu [cytosol] | several | 3.A.1.5.- | MCFN_RS00695 or (MCFN_RS01750 and MCFN_RS00685) or MCFN_RS00690 or MCFN_RS00675 | -
O2 transport via diffusion | O2 [extracellular space] <-> O2 [cytosol] | several | - | - | -
Dipeptide transport via ABC system (gly-glu) | H2O [cytosol] + ATP [cytosol] + gly-glu-L [extracellular space] -> ADP [cytosol] + Phosphate [cytosol] + H+ [cytosol] + gly-glu-L [cytosol] | several | - | MCFN_RS00695 or (MCFN_RS01750 and MCFN_RS00685) or MCFN_RS00690 or MCFN_RS00675 | -
oligopeptide-transporting ATPase | H2O [cytosol] + ATP [cytosol] + Ala-Gln [extracellular space] -> ADP [cytosol] + Phosphate [cytosol] + H+ [cytosol] + Ala-Gln [cytosol] | several | 3.6.3.23, 3.A.1.5.- | MCFN_RS00695 or (MCFN_RS01750 and MCFN_RS00685) or MCFN_RS00690 or MCFN_RS00675 | -
Dipeptide transport via ABC system (met-ala) | H2O [cytosol] + ATP [cytosol] + met-L-ala-L [extracellular space] -> ADP [cytosol] + Phosphate [cytosol] + H+ [cytosol] + met-L-ala-L [cytosol] | several | 3.A.1.5.- | MCFN_RS00695 or (MCFN_RS01750 and MCFN_RS00685) or MCFN_RS00690 or MCFN_RS00675 | -
Dipeptide transport via ABC system (gly-asn) | H2O [cytosol] + ATP [cytosol] + gly-asn-L [extracellular space] -> ADP [cytosol] + Phosphate [cytosol] + H+ [cytosol] + gly-asn-L [cytosol] | several | 3.A.1.5.- | MCFN_RS00695 or (MCFN_RS01750 and MCFN_RS00685) or MCFN_RS00690 or MCFN_RS00675 | -
oligopeptide-transporting ATPase | H2O [cytosol] + ATP [cytosol] + Ala-His [extracellular space] -> ADP [cytosol] + Phosphate [cytosol] + H+ [cytosol] + Ala-His [cytosol] | several | 3.6.3.23, 3.A.1.5.- | MCFN_RS00695 or (MCFN_RS01750 and MCFN_RS00685) or MCFN_RS00690 or MCFN_RS00675 | -
CO2 transporter via diffusion | CO2 [extracellular space] <-> CO2 [cytosol] | several | - | - | -
ammonium transport out via K+ antiport | NH3 [extracellular space] + K+ [cytosol] -> NH3 [cytosol] + K+ [extracellular space] | several | - | - | -
cobalt transport in/out via permease (no H+) | Co2+ [extracellular space] -> Co2+ [cytosol] | several | - | - | -
Nitrogen exchange, diffusion | N2 [cytosol] -> N2 [extracellular space] | several | - | - | -
chlorideion transport out via diffusion | Cl- [extracellular space] -> Cl- [cytosol] | several | - | - | -
sulfate transport in via proton symport | Sulfate [extracellular space] + H+ [extracellular space] -> Sulfate [cytosol] + H+ [cytosol] | several | 2.A.53.-.- | - | -
Glucose-6-phosphate transport via phosphate antiport | 2 Phosphate [extracellular space] + D-glucose-6-phosphate [cytosol] -> 2 Phosphate [cytosol] + D-glucose-6-phosphate [extracellular space] | several | - | - | -
ZN2t4 | Zn2+ [extracellular space] + H+ [cytosol] + K+ [cytosol] -> Zn2+ [cytosol] + H+ [extracellular space] + K+ [extracellular space] | several | - | - | -
Copper transport via ABC system | H2O [cytosol] + ATP [cytosol] + Cu2+ [extracellular space] -> ADP [cytosol] + Phosphate [cytosol] + Cu2+ [cytosol] + H+ [cytosol] | several | - | MCFN_RS01380 and MCFN_RS02840 | -
Copper-transporting ATPase | H2O [cytosol] + ATP [cytosol] + Cu2+ [cytosol] -> ADP [cytosol] + Phosphate [cytosol] + Cu2+ [extracellular space] + H+ [cytosol] | several | 3.6.3.-, 3.6.3.4, 3.A.3.-.- | MCFN_RS01380 and MCFN_RS02840 | -

Genes: MCFN_RS01380, MCFN_RS02840, MCFN_RS00695, MCFN_RS01750, MCFN_RS00685, MCFN_RS00690, MCFN_RS00675, MCFN_RS02925, MCFN_RS01780